Pathway: ABC transporters - Xiamenia xianingshaonis
KEGG pathway ebz02010
Organism: Xiamenia xianingshaonis (Prokaryotes > Bacteria > Actinomycetota > Xiamenia)
Projected from a reference pathway through KEGG orthologs, so not all of it need apply to this organism.
Class: Environmental Information Processing > Membrane transport

The ATP-binding cassette (ABC) transporters form one of the largest known protein families, and are widespread in bacteria, archaea, and eukaryotes. They couple ATP hydrolysis to active transport of a wide variety of substrates such as ions, sugars, lipids, sterols, peptides, proteins, and drugs. The structure of a prokaryotic ABC transporter usually consists of three components; typically two integral membrane proteins each having six transmembrane segments, two peripheral proteins that bind and hydrolyze ATP, and a periplasmic (or lipoprotein) substrate-binding protein. Many of the genes for the three components form operons as in fact observed in many bacterial and archaeal genomes. On the other hand, in a typical eukaryotic ABC transporter, the membrane spanning protein and the ATP-binding protein are fused, forming a multi-domain protein with the membrane-spanning domain (MSD) and the nucleotide-binding domain (NBD).

Interactions and regulation (reference wiring, genes placed by orthology):
  Key: -> activation, -| inhibition, => induced expression, =| repressed expression, --- binding, -+- dissociation, ..> indirect effect, -/- lost interaction, ... state change.
  Orthophosphate is linked to the complex of pstB + pstA + pstC + J7S26_01090 [pstS] (relation type not given)
  Lipopolysaccharide is linked to the complex of J7S26_02380 [wzt] + J7S26_02360 [wzm] (relation type not given)
  L-Aspartate/L-Glutamate/L-Glutamine is linked to the complex of J7S26_02665 [peb1A] + J7S26_02675 [peb1B]/J7S26_02670 [peb1B] + J7S26_02660 [peb1C] (relation type not given)
  Heme is linked to the complex of J7S26_06435 [ccmA] + J7S26_06430 [ccmB] (relation type not given)
  D-Methionine is linked to the complex of J7S26_06850 [metN] + J7S26_06845 [metI] + J7S26_06840 [metQ] (relation type not given)
  Biotin is linked to the complex of J7S26_01575 [ecfT] + J7S26_01585 [ecfA1] + J7S26_01580 [ecfA2] (relation type not given)

Genes:
  J7S26_01090: substrate-binding domain-containing protein [K02040]
  pstC (J7S26_01095): phosphate ABC transporter permease subunit PstC [K02037]
  pstA (J7S26_01100): phosphate ABC transporter permease PstA [K02038]
  pstB (J7S26_01105): phosphate ABC transporter ATP-binding protein [K02036; EC 7.3.2.1]
  J7S26_02665: transporter substrate-binding domain-containing protein [K10039]
  J7S26_02675: amino acid ABC transporter permease [K10040]
  J7S26_02670: amino acid ABC transporter permease [K10040]
  J7S26_02660: amino acid ABC transporter ATP-binding protein [K10041; EC 7.4.2.1]
  J7S26_06840: MetQ/NlpA family ABC transporter substrate-binding protein [K02073]
  J7S26_06845: ABC transporter permease [K02072]
  J7S26_06850: methionine ABC transporter ATP-binding protein [K02071]
  J7S26_01575: energy-coupling factor transporter transmembrane protein EcfT [K16785]
  J7S26_01585: energy-coupling factor transporter ATPase [K16786; EC 7.-.-.-]
  J7S26_01580: energy-coupling factor transporter ATPase [K16787; EC 7.-.-.-]
  J7S26_02360: ABC transporter permease [K09690]
  J7S26_02380: ABC transporter ATP-binding protein [K09691; EC 7.5.2.14]
  J7S26_06430: heme exporter protein CcmB [K02194]
  J7S26_06435: ABC transporter ATP-binding protein [K02193; EC 7.6.2.5]
  ftsE (J7S26_05170): cell division ATP-binding protein FtsE [K09812]
  J7S26_03765: ABC transporter ATP-binding protein [K18887]
  J7S26_03770: ABC transporter ATP-binding protein [K18888]
  cydC (J7S26_04645): thiol reductant ABC exporter subunit CydC [K16012]
